One subsystem of YL32 (AGStecher/OMM12-Resource), a genome-scale metabolic model of Enterocloster clostridioformis: 14 reactions and 2 genes.

1. ATP:2'-deoxy-5-hydroxymethylcytidine-5'-diphosphate phosphotransferase, EC 2.7.4.6
   ATP + 2'-Deoxy-5-hydroxymethylcytidine-5'-diphosphate <-> ADP + 2'-Deoxy-5-hydroxymethylcytidine-5'-triphosphate  (cytosol)
   Genes: QQR02996_1

2. ATP:UDP phosphotransferase, EC 2.7.4.6
   ATP + UDP <-> ADP + UTP  (cytosol)
   Genes: QQR02996_1

3. ATP:GDP phosphotransferase, EC 2.7.4.6
   ATP + GDP <-> ADP + GTP  (cytosol)
   Genes: QQR02996_1

4. ATP:nucleoside-diphosphate phosphotransferase, EC 2.7.4.6
   ATP + NDP <-> ADP + NTP  (cytosol)
   Genes: QQR02996_1

5. ATP:CMP phosphotransferase, EC 2.7.4.22, 2.7.4.14, 2.7.4.5
   H+ + ATP + CMP -> ADP + CDP  (cytosol)
   Genes: QQR00474_1

6. ATP:CDP phosphotransferase, EC 2.7.4.6
   ATP + CDP <-> ADP + CTP  (cytosol)
   Genes: QQR02996_1

7. ATP:IDP phosphotransferase, EC 2.7.4.6
   ATP + IDP <-> ADP + ITP  (cytosol)
   Genes: QQR02996_1

8. ATP:dADP phosphotransferase, EC 2.7.4.6
   ATP + dADP <-> ADP + dATP  (cytosol)
   Genes: QQR02996_1

9. ATP:dCMP phosphotransferase, EC 2.7.4.22, 2.7.4.14, 2.7.4.5
   H+ + ATP + dCMP <-> ADP + dCDP  (cytosol)
   Genes: QQR00474_1

10. ATP:dCDP phosphotransferase, EC 2.7.4.6
   ATP + dCDP <-> ADP + dCTP  (cytosol)
   Genes: QQR02996_1

11. ATP:dGDP phosphotransferase, EC 2.7.4.6
   ATP + dGDP <-> ADP + dGTP  (cytosol)
   Genes: QQR02996_1

12. ATP:dTDP phosphotransferase, EC 2.7.4.6
   ATP + dTDP <-> ADP + TTP  (cytosol)
   Genes: QQR02996_1

13. ATP:dUDP phosphotransferase, EC 2.7.4.6
   ATP + dUDP <-> ADP + dUTP  (cytosol)
   Genes: QQR02996_1

14. ATP:dIDP phosphotransferase, EC 2.7.4.6
   ATP + dIDP <-> ADP + dITP  (cytosol)
   Genes: QQR02996_1

Genes: QQR02996_1, QQR00474_1

Subsystem: CMP phosphorylation